# Carbon fixation pathways in prokaryotes - Rhizobium rhizogenes K84
KEGG pathway ara00720
Organism: Rhizobium rhizogenes K84 (Prokaryotes > Bacteria > Alphaproteobacteria > Rhizobium)
Genes are placed on KEGG's reference pathway by orthology. The organism may not use every step.
Class: Metabolism > Energy metabolism

Reductive citrate cycle (Arnon-Buchanan cycle) (module M00173, partly present)
1. Acetyl-CoA => Pyruvate. Reaction R01196 or R10866. No gene is listed for this step.
2. Pyruvate => Phosphoenolpyruvate. ATP + Pyruvate + Orthophosphate <=> AMP + Phosphoenolpyruvate + Diphosphate (R00206, EC 2.7.9.1). Catalysed by pyruvate, orthophosphate dikinase: ppdK (Arad_1288).
3. Phosphoenolpyruvate => Oxaloacetate. Reaction R00345. No gene is listed for this step.
- Alternative to steps 2-3: Pyruvate => Oxaloacetate. ATP + Pyruvate + HCO3- <=> ADP + Orthophosphate + Oxaloacetate (R00344, EC 6.4.1.1). Catalysed by pyruvate carboxylase: pyc (Arad_4718).
4. Oxaloacetate => (S)-Malate. (S)-Malate + NAD+ <=> Oxaloacetate + NADH + H+ (R00342, EC 1.1.1.37). Catalysed by malate dehydrogenase: mdh (Arad_4338).
5. (S)-Malate <=> Fumarate. (S)-Malate <=> Fumarate + H2O (R01082, EC 4.2.1.2). Catalysed by fumarate hydratase, class I: fumB (Arad_2694); fumarate hydratase, class II: fumC (Arad_2691).
6. Fumarate <=> Succinate. Quinone + Succinate <=> Hydroquinone + Fumarate (R02164, EC 1.3.5.1). Catalysed by succinate dehydrogenase flavoprotein subunit: sdhA (Arad_4345); succinate dehydrogenase iron-sulfur subunit: sdhB (Arad_4342); succinate dehydrogenase cytochrome b subunit: sdhC (Arad_4348); succinate dehydrogenase membrane anchor subunit: sdhD (Arad_4346).
7. Succinate => Succinyl-CoA. ATP + Succinate + CoA <=> ADP + Orthophosphate + Succinyl-CoA (R00405, EC 6.2.1.5). Catalysed by succinyl-CoA synthetase alpha subunit: sucD (Arad_4333); succinyl-CoA synthetase beta subunit: sucC (Arad_4336).
8. Succinyl-CoA => 2-Oxoglutarate. Reaction R01197. No gene is listed for this step.
9. 2-Oxoglutarate => Isocitrate. Isocitrate + NADP+ <=> 2-Oxoglutarate + CO2 + NADPH + H+ (R00267, EC 1.1.1.42). Catalysed by isocitrate dehydrogenase: Arad_2613.
10. Isocitrate => cis-Aconitate. Isocitrate <=> cis-Aconitate + H2O (R01900, EC 4.2.1.3). Catalysed by aconitate hydratase A / 2-methylisocitrate dehydratase: acnA (Arad_4394).
11. cis-Aconitate => Citrate. Citrate <=> cis-Aconitate + H2O (R01325, EC 4.2.1.3). Catalysed by aconitate hydratase A / 2-methylisocitrate dehydratase: acnA.
12. Citrate => (3S)-Citryl-CoA. Reaction R01322. No gene is listed for this step.
13. (3S)-Citryl-CoA => Oxaloacetate + Acetyl-CoA. Reaction R00354. No gene is listed for this step.

Further reactions
- Acetyl-CoA => Malonyl-CoA. ATP + Acetyl-CoA + HCO3- <=> ADP + Orthophosphate + Malonyl-CoA (R00742, EC 6.4.1.2). Catalysed by acetyl-CoA carboxylase, biotin carboxylase subunit: Arad_1925, Arad_7474, Arad_7497; acetyl-CoA carboxylase carboxyl transferase subunit alpha: Arad_4239; acetyl-CoA carboxylase carboxyl transferase subunit beta: Arad_0030; acetyl-CoA carboxylase biotin carboxyl carrier protein: Arad_1927, Arad_7473, Arad_7476, Arad_7496.
- (S)-Methylmalonyl-CoA => (R)-Methylmalonyl-CoA. (R)-Methylmalonyl-CoA <=> (S)-Methylmalonyl-CoA (R02765, EC 5.1.99.1). Catalysed by methylmalonyl-CoA/ethylmalonyl-CoA epimerase: Arad_1868.
- (R)-Methylmalonyl-CoA <=> Succinyl-CoA (R00833, EC 5.4.99.2). Catalysed by methylmalonyl-CoA mutase: bhbA (Arad_1385), bhbA (Arad_1386).
- Acetoacetyl-CoA => Acetyl-CoA. 2 Acetyl-CoA <=> CoA + Acetoacetyl-CoA (R00238, EC 2.3.1.9). Catalysed by acetyl-CoA C-acetyltransferase: fadA (Arad_0815), Arad_4554, phbAch (Arad_4682).
- Formate + Tetrahydrofolate => 10-Formyltetrahydrofolate. Tetrahydrofolate + Formate + ATP <=> ADP + Orthophosphate + 10-Formyltetrahydrofolate (R00943, EC 6.3.4.3). Catalysed by formate--tetrahydrofolate ligase: fhs (Arad_3259).
- 10-Formyltetrahydrofolate => 5,10-Methenyltetrahydrofolate. 5,10-Methenyltetrahydrofolate + H2O <=> 10-Formyltetrahydrofolate + H+ (R01655, EC 3.5.4.9). Catalysed by methylenetetrahydrofolate dehydrogenase (NADP+) / methenyltetrahydrofolate cyclohydrolase: folDch (Arad_0930), folDch (Arad_8371), folDch (Arad_8730).
- 5,10-Methenyltetrahydrofolate => 5,10-Methylenetetrahydrofolate. 5,10-Methylenetetrahydrofolate + NADP+ <=> 5,10-Methenyltetrahydrofolate + NADPH (R01220, EC 1.5.1.5). Catalysed by methylenetetrahydrofolate dehydrogenase (NADP+) / methenyltetrahydrofolate cyclohydrolase: folDch.
- 5,10-Methylenetetrahydrofolate => 5-Methyltetrahydrofolate. 5-Methyltetrahydrofolate + NAD+ <=> 5,10-Methylenetetrahydrofolate + NADH + H+ (R07168, EC 1.5.1.54). Catalysed by methylenetetrahydrofolate reductase (NADH): Arad_2828, metF (Arad_3026).
- Acetyl phosphate <=> Acetate. ATP + Acetate <=> ADP + Acetyl phosphate (R00315, EC 2.7.2.1). Catalysed by acetate kinase: ackA (Arad_7571).
- Acetate => Acetyl-CoA. ATP + Acetate + CoA <=> AMP + Diphosphate + Acetyl-CoA (R00235, EC 6.2.1.1). Catalysed by acetyl-CoA synthetase: Arad_4164, acsA (Arad_4932).
